Organism: Pedobacter polaris. Proteins placed by automatic annotation (unreviewed entries).

Sub-pathway: D-alanine from L-alanine
Step 1 of 1: alanine racemase (EC 5.1.1.1). Genes: FA048_15325 (A0A4U1CI92)
  L-alanine = D-alanine [RHEA:20249]

Pathway: D-alanine biosynthesis (amino-acid biosynthesis) in Pedobacter polaris.
